Vitamin D (calciferol) metabolism

Organism: Drosophila melanogaster
Source: Reactome R-DME-196791; GO: vitamin D metabolic process (GO:0042359)

Inferred computationally, by protein orthology, from the curated human pathway; names of forms and residue numbers follow that pathway's proteins.

References, PMID: 23527013, 26681795, 26522461, 22528806, 23790560, 28712921

Part of: Metabolism of steroids

Steps (the source gives no order):

Step 1: VDR agonists bind VDR
Equation: Hr96(1-427) + VDR agonists => VDR:VDR agonists
Location: nucleoplasm
Where:
  VDR agonists = any of calcipotriol, doxercalciferol, eldecalcitol, falecalcitriol, maxacalcitol, paricalcitol
  calcipotriol = calcipotriol [Guide to Pharmacology:2778]
  doxercalciferol = doxercalciferol [Guide to Pharmacology:2790]
  eldecalcitol = elocalcitol [Guide to Pharmacology:2785]
  falecalcitriol = falecalcitriol [Guide to Pharmacology:2781]
  maxacalcitol = maxacalcitol [Guide to Pharmacology:2784]
  paricalcitol = paricalcitol [Guide to Pharmacology:2791]
  VDR:VDR agonists = complex of Hr96(1-427), VDR agonists
References, PMID: 25363733, 11234559, 24101867, 22918710, 28841848, 19473635, 12227689, 28005175, 26681795, 24569127, 22879719, 26434738, 26748501

Step 2: 1,25(OH)2D binds VDR
Equation: Hr96(1-427) + CTL => 1,25(OH)2D:VDR
Location: nucleoplasm
Catalyst: Hr96(1-427), nuclear steroid receptor activity (active unit: Hr96(1-427))
Where:
  CTL = calcitriol
  1,25(OH)2D:VDR = complex of Hr96(1-427), CTL
References, PMID: 21849106, 27913313, 15728261, 28206978, 23857223, 26681795, 15647825, 22877430

Step 3: PIAS4 SUMOylates VDR with SUMO2
Equation: Hr96(1-427) + 2 SUMO2:UBE2I => Hr96(1-427) {sumoylated lysine} + 2 lwr
Location: nucleoplasm
Catalyst: Su(var)2-10(2-510), SUMO transferase activity
Where:
  SUMO2:UBE2I = complex of Sumo(1-93) {S-(glycyl)-L-cysteine (Cys-Gly) at 93}, SUMO2-C93-UBE2I (lwr)
  SUMO2-C93-UBE2I (lwr): with S-(glycyl)-L-cysteine (Cys-Gly) at 93
References, PMID: 22564762

Step 4: CYP24A1 hydroxylates 1,25(OH)2D, inactivating it
Equation: NADPH + CTL + O2 + H+ => CTA + NADP+ + H2O
Location: cytosol
Catalyst: Homologues of CYP24A1 [mitochondrial inner membrane], 1-alpha,25-dihydroxyvitamin D3 24-hydroxylase activity
Activators (+): Fru
Where:
  CTA = calcitroic acid
  Homologues of CYP24A1 = any of CYP24A1 (Cyp4d14), CYP24A1 (Cyp4ae1), CYP24A1 (Cyp4d1), CYP24A1 (Cyp4d2), CYP24A1 (Cyp4e2), CYP24A1 (Cyp4g1), CYP24A1 (Cyp4ad1), CYP24A1 (Cyp4e1), CYP24A1 (Cyp4p2), CYP24A1 (Cyp4p1), CYP24A1 (Cyp4p3), CYP24A1 (Cyp4aa1), CYP24A1 (Cyp4c3), CYP24A1 (sad), CYP24A1 (Cyp4e3), CYP24A1 (Cyp4d21), CYP24A1 (Cyp4ac3), CYP24A1 (Cyp4ac2), CYP24A1 (Cyp4ac1), CYP24A1 (Cyp316a1), CYP24A1 (Cyp4d8), CYP24A1 (Cyp312a1), CYP24A1 (Cyp4s3), CYP24A1 (Cyp4g15), CYP24A1 (Cyp4d20)
  Fru = D-fructose
References, PMID: 8679605, 11012668, 8506296

Participating genes (29): Cyp312a1, Cyp316a1, Cyp4aa1, Cyp4ac1, Cyp4ac2, Cyp4ac3, Cyp4ad1, Cyp4ae1, Cyp4c3, Cyp4d1, Cyp4d14, Cyp4d2, Cyp4d20, Cyp4d21, Cyp4d8, Cyp4e1, Cyp4e2, Cyp4e3, Cyp4g1, Cyp4g15, Cyp4p1, Cyp4p2, Cyp4p3, Cyp4s3, Hr96, Su(var)2-10, Sumo, lwr, sad